A KEGG organism pathway
Organism: Pantoea phytostimulans (Prokaryotes > Bacteria > Enterobacteria > Pantoea)
The steps and any description are KEGG's general ones. This genome's genes are matched to them by orthology.
Only part of this genome's gene assignments is listed here.

Reactions:
  Anthraniloyl-CoA => 2-Methylquinolin-4-ol. Anthraniloyl-CoA + 2 Malonyl-CoA <=> 2-Methylquinolin-4-ol + 3 CO2 + 3 CoA (R12049, EC 2.3.1.-). Catalysed by acyl carrier protein: ACF2G4_03020.

The pathway described above: Biosynthesis of various antibiotics - Pantoea phytostimulans
KEGG pathway pphi00998
Class: Metabolism > Biosynthesis of other secondary metabolites
